Organism: Zostera marina
Source: MapMan bin assignment (PLAZA 5.0)

Genes assigned to this bin (2):
- Zosma02g19490
- Zosma05g07030

MapMan bin: RNA processing > organelle machinery > pre-mRNA splicing > mitochondrial RNA splicing > group-II intron splicing > splicing factor (mCSF)
Identifier: 16.11.4.2.1.8
Parent bin: RNA processing > organelle machinery > pre-mRNA splicing > mitochondrial RNA splicing > group-II intron splicing
